Glyoxylate and dicarboxylate metabolism in Nitrosomonas mobilis
Subsystem of EMBL GEMs Nitrosomonas mobilis, a genome-scale metabolic model of Nitrosomonas mobilis. It holds 4 reactions and 5 genes.
The model file names no subsystems; reactions are grouped by the subsystem or pathway that their identifiers have in BiGG, VMH, KEGG or MetaCyc, so a group may be only a fragment of its pathway.

1. Glycolate oxidase, EC 1.1.3.15
   Glycolate + O2 => Glyoxylate + Hydrogen peroxide  (cytosol)
   Genes: WP_090285991.1 and WP_090285992.1 and WP_090285994.1

2. Glyoxylate oxidase
   Glyoxylate + H2O + NAD+ => 2 H+ + NADH + Oxalate  (cytosol)
   Genes: WP_090286995.1

3. Serine-glyoxilate aminotransferase, EC 2.6.1.45
   Glyoxylate + L-Serine <=> Glycine + Hydroxypyruvate  (cytosol)

4. Glycine oxidase, EC 1.4.3.19, 1.4.3.3
   Glycine + H2O + O2 => Glyoxylate + Hydrogen peroxide + Ammonium  (cytosol)
   Genes: WP_090286536.1

Genes: WP_090286995.1, WP_090285991.1, WP_090285992.1, WP_090285994.1, WP_090286536.1